Organism: Kalanchoe laxiflora
Source: PlantRegMap
Method: promoter scan with the factor's binding motif, no further support

Genes with the motif in their promoter (345):
Kaladp0001s0054 Kaladp0001s0086 Kaladp0001s0126 Kaladp0001s0180 Kaladp0001s0237 Kaladp0001s0238 Kaladp0003s0141 Kaladp0006s0039 Kaladp0007s0017 Kaladp0007s0057 Kaladp0008s0090 Kaladp0008s0104 Kaladp0008s0245 Kaladp0008s0330 Kaladp0008s0332 Kaladp0008s0371 Kaladp0008s0373 Kaladp0008s0464 Kaladp0008s0471 Kaladp0008s0492 Kaladp0008s0519 Kaladp0008s0719 Kaladp0010s0140 Kaladp0011s0175 Kaladp0011s0176
Kaladp0011s0289 Kaladp0011s0303 Kaladp0011s0370 Kaladp0011s0415 Kaladp0011s0505 Kaladp0011s0507 Kaladp0011s0645 Kaladp0011s0653 Kaladp0011s0733 Kaladp0011s0919 Kaladp0011s0924 Kaladp0011s0943 Kaladp0011s0949 Kaladp0011s0993 Kaladp0011s1097 Kaladp0011s1112 Kaladp0011s1117 Kaladp0011s1170 Kaladp0011s1358 Kaladp0012s0041 Kaladp0015s0040 Kaladp0015s0118 Kaladp0015s0147 Kaladp0015s0152 Kaladp0015s0174
Kaladp0016s0097 Kaladp0016s0098 Kaladp0016s0099 Kaladp0016s0156 Kaladp0016s0176 Kaladp0016s0234 Kaladp0016s0322 Kaladp0016s0377 Kaladp0018s0005 Kaladp0018s0006 Kaladp0018s0050 Kaladp0018s0051 Kaladp0018s0112 Kaladp0018s0148 Kaladp0019s0073 Kaladp0019s0086 Kaladp0019s0116 Kaladp0020s0114 Kaladp0020s0115 Kaladp0022s0054 Kaladp0022s0089 Kaladp0022s0233 Kaladp0023s0077 Kaladp0023s0088 Kaladp0023s0108
Kaladp0024s0004 Kaladp0024s0262 Kaladp0024s0288 Kaladp0024s0625 Kaladp0024s0652 Kaladp0024s0705 Kaladp0024s0739 Kaladp0024s0760 Kaladp0024s0809 Kaladp0024s0834 Kaladp0024s0913 Kaladp0025s0011 Kaladp0026s0040 Kaladp0029s0064 Kaladp0029s0112 Kaladp0030s0065 Kaladp0031s0022 Kaladp0032s0062 Kaladp0032s0063 Kaladp0032s0228 Kaladp0032s0254 Kaladp0032s0324 Kaladp0033s0114 Kaladp0033s0217 Kaladp0033s0310
Kaladp0034s0074 Kaladp0034s0089 Kaladp0036s0181 Kaladp0036s0215 Kaladp0036s0221 Kaladp0036s0263 Kaladp0037s0031 Kaladp0037s0269 Kaladp0037s0390 Kaladp0037s0464 Kaladp0037s0477 Kaladp0039s0113 Kaladp0039s0149 Kaladp0039s0219 Kaladp0039s0412 Kaladp0039s0473 Kaladp0039s0547 Kaladp0039s0628 Kaladp0039s0732 Kaladp0040s0166 Kaladp0040s0174 Kaladp0040s0194 Kaladp0040s0201 Kaladp0040s0281 Kaladp0040s0315
Kaladp0040s0533 Kaladp0040s0716 Kaladp0040s0717 Kaladp0040s0741 Kaladp0042s0046 Kaladp0042s0231 Kaladp0042s0257 Kaladp0042s0359 Kaladp0043s0110 Kaladp0043s0188 Kaladp0045s0021 Kaladp0045s0168 Kaladp0045s0186 Kaladp0045s0191 Kaladp0045s0266 Kaladp0045s0350 Kaladp0045s0372 Kaladp0045s0438 Kaladp0045s0456 Kaladp0045s0473 Kaladp0045s0530 Kaladp0045s0531 Kaladp0046s0070 Kaladp0047s0075 Kaladp0048s0024
Kaladp0048s0111 Kaladp0048s0177 Kaladp0048s0350 Kaladp0048s0976 Kaladp0049s0002 Kaladp0050s0155 Kaladp0050s0215 Kaladp0050s0277 Kaladp0050s0337 Kaladp0053s0028 Kaladp0053s0040 Kaladp0053s0084 Kaladp0053s0130 Kaladp0053s0212 Kaladp0053s0437 Kaladp0053s0481 Kaladp0053s0503 Kaladp0053s0541 Kaladp0053s0599 Kaladp0053s0675 Kaladp0054s0042 Kaladp0054s0059 Kaladp0055s0027 Kaladp0055s0123 Kaladp0055s0194
Kaladp0055s0221 Kaladp0055s0225 Kaladp0055s0352 Kaladp0056s0035 Kaladp0056s0126 Kaladp0057s0064 Kaladp0058s0095 Kaladp0058s0139 Kaladp0058s0177 Kaladp0058s0249 Kaladp0058s0260 Kaladp0058s0293 Kaladp0058s0340 Kaladp0058s0454 Kaladp0058s0539 Kaladp0058s0587 Kaladp0058s0606 Kaladp0058s0626 Kaladp0060s0091 Kaladp0060s0169 Kaladp0060s0256 Kaladp0060s0302 Kaladp0060s0345 Kaladp0061s0115 Kaladp0062s0139
Kaladp0062s0156 Kaladp0066s0046 Kaladp0066s0093 Kaladp0066s0106 Kaladp0067s0302 Kaladp0068s0017 Kaladp0068s0038 Kaladp0068s0183 Kaladp0068s0258 Kaladp0068s0292 Kaladp0068s0340 Kaladp0070s0085 Kaladp0070s0168 Kaladp0071s0281 Kaladp0071s0358 Kaladp0071s0393 Kaladp0071s0415 Kaladp0072s0068 Kaladp0072s0078 Kaladp0073s0144 Kaladp0074s0031 Kaladp0075s0027 Kaladp0076s0190 Kaladp0076s0233 Kaladp0076s0250
Kaladp0076s0341 Kaladp0076s0390 Kaladp0079s0031 Kaladp0079s0088 Kaladp0079s0143 Kaladp0079s0160 Kaladp0079s0179 Kaladp0079s0180 Kaladp0080s0064 Kaladp0080s0076 Kaladp0081s0083 Kaladp0083s0060 Kaladp0084s0003 Kaladp0085s0038 Kaladp0087s0061 Kaladp0087s0123 Kaladp0087s0142 Kaladp0089s0004 Kaladp0090s0007 Kaladp0090s0049 Kaladp0090s0072 Kaladp0091s0067 Kaladp0091s0080 Kaladp0091s0093 Kaladp0092s0120
Kaladp0092s0165 Kaladp0093s0015 Kaladp0093s0105 Kaladp0093s0175 Kaladp0094s0041 Kaladp0094s0051 Kaladp0094s0110 Kaladp0095s0060 Kaladp0095s0140 Kaladp0095s0177 Kaladp0095s0179 Kaladp0095s0208 Kaladp0095s0242 Kaladp0095s0410 Kaladp0095s0411 Kaladp0095s0427 Kaladp0095s0586 Kaladp0095s0787 Kaladp0096s0053 Kaladp0096s0133 Kaladp0096s0145 Kaladp0098s0137 Kaladp0098s0138 Kaladp0098s0190 Kaladp0098s0203
Kaladp0099s0007 Kaladp0101s0011 Kaladp0101s0041 Kaladp0101s0307 Kaladp0102s0012 Kaladp0102s0040 Kaladp0102s0068 Kaladp0102s0100 Kaladp0102s0124 Kaladp0102s0132 Kaladp0102s0138 Kaladp0110s0009 Kaladp0131s0002 Kaladp0131s0030 Kaladp0159s0001 Kaladp0187s0001 Kaladp0197s0004 Kaladp0254s0012 Kaladp0266s0022 Kaladp0275s0001 Kaladp0278s0030 Kaladp0318s0011 Kaladp0319s0003 Kaladp0323s0002 Kaladp0395s0044
Kaladp0427s0005 Kaladp0427s0016 Kaladp0442s0043 Kaladp0496s0011 Kaladp0515s0062 Kaladp0515s0140 Kaladp0516s0004 Kaladp0532s0001 Kaladp0577s0008 Kaladp0577s0019 Kaladp0630s0042 Kaladp0674s0112 Kaladp0689s0001 Kaladp0808s0003 Kaladp0809s0021 Kaladp0809s0022 Kaladp0809s0093 Kaladp0836s0005 Kaladp0838s0001 Kaladp0840s0014 Kaladp0840s0036 Kaladp0863s0013 Kaladp0867s0051 Kaladp0878s0016 Kaladp0891s0004
Kaladp0891s0014 Kaladp0891s0016 Kaladp0906s0003 Kaladp0911s0011 Kaladp0951s0004 Kaladp0955s0005 Kaladp1006s0014 Kaladp1048s0003 Kaladp1048s0004 Kaladp1109s0002 Kaladp1116s0004 Kaladp1144s0003 Kaladp1192s0007 Kaladp1198s0004 Kaladp1201s0011 Kaladp1204s0002 Kaladp1207s0007 Kaladp1260s0006 Kaladp1284s0003 Kaladp1319s0018

Regulon: Kaladp0058s0314 targets
